3-deoxy-D-manno-octulosonate biosynthesis in Flaviaesturariibacter aridisoli

Class: Carbohydrate biosynthesis. Proteins placed by automatic annotation (unreviewed entries).

Sub-pathway: 3-deoxy-D-manno-octulosonate from D-ribulose 5-phosphate
Step 2 of 3: 3-deoxy-8-phosphooctulonate synthase (EC 2.5.1.55). Genes: E0486_10115 (A0A4R4DZA4)
  D-arabinose 5-phosphate + phosphoenolpyruvate + H2O = 3-deoxy-alpha-D-manno-2-octulosonate-8-phosphate + phosphate [RHEA:14053]
